Other glycan degradation - Marinimicrobium sp. C6131
KEGG pathway mke00511
Organism: Marinimicrobium sp. C6131 (Prokaryotes > Bacteria > other Gammaproteobacteria > Marinimicrobium)
Derived from the reference map by orthology, which does not show that the pathway is active here.
Class: Metabolism > Glycan biosynthesis and metabolism

Genes
- OOT55_13860: carbohydate-binding domain-containing protein [K12373; EC 3.2.1.52]
- OOT55_16405: glycoside hydrolase family 95 protein [K15923; EC 3.2.1.51]
